Regulon: Lj5g3v1793480 targets
Species: Lotus japonicus
Database: PlantRegMap
Method: promoter motif matches that lie in conserved elements or pass the FunTFBS conservation filter

Targets with a functional binding site (FunTFBS) (108):
Lj4g3v2785770, Lj2g3v2926390, Lj6g3v2044600, Lj0g3v0222599, Lj1g3v1931400, Lj6g3v1802000, Lj0g3v0353869, Lj0g3v0222609, Lj2g3v1467950, Lj1g3v1932730, Lj0g3v0048659, Lj0g3v0333259, Lj0g3v0311069, Lj3g3v0075780, Lj4g3v2785760, Lj3g3v0139510, Lj0g3v0082069, Lj5g3v0104760, Lj2g3v1277610, Lj0g3v0076249, Lj1g3v3730410, Lj0g3v0055259, Lj2g3v0632060, Lj5g3v1415330, Lj1g3v0002090,
Lj1g3v4830130, Lj4g3v2249120, Lj0g3v0102409, Lj3g3v0755260, Lj6g3v0030180, Lj2g3v1779760, Lj5g3v2246070, Lj4g3v2605850, Lj0g3v0055249, Lj5g3v1950920, Lj1g3v0606200, Lj0g3v0262499, Lj1g3v1733510, Lj2g3v1861430, Lj4g3v0668410, Lj4g3v0630800, Lj3g3v2809720, Lj4g3v0280780, Lj3g3v2809700, Lj1g3v2376900, Lj0g3v0048129, Lj0g3v0119339, Lj4g3v2249130, Lj3g3v2809710, Lj1g3v0948580,
Lj0g3v0331149, Lj0g3v0072519, Lj1g3v1788140, Lj0g3v0095319, Lj4g3v2228970, Lj2g3v3224440, Lj0g3v0203919, Lj4g3v2309300, Lj2g3v2277510, Lj5g3v1415320, Lj1g3v1584690, Lj2g3v0737530, Lj0g3v0357159, Lj0g3v0244229, Lj0g3v0092499, Lj1g3v0450100, Lj6g3v0927840, Lj3g3v1953460, Lj0g3v0276769, Lj6g3v1549210, Lj0g3v0356509, Lj0g3v0104279, Lj3g3v2809690, Lj6g3v2080280, Lj0g3v0188009,
Lj3g3v2835370, Lj0g3v0123009, Lj1g3v1183410, Lj1g3v5035090, Lj0g3v0260009, Lj0g3v0191989, Lj0g3v0257179, Lj3g3v0618270, Lj2g3v1155590, Lj6g3v0423730, Lj2g3v2089740, Lj1g3v0606190, Lj0g3v0026849, Lj0g3v0108989, Lj6g3v1930400, Lj4g3v2401110, Lj4g3v0643980, Lj4g3v1881140, Lj3g3v2188130, Lj0g3v0064219, Lj1g3v4702990, Lj0g3v0154729, Lj5g3v1949660, Lj5g3v1950930, Lj0g3v0089339,
Lj0g3v0329059, Lj0g3v0087489, Lj2g3v2183140, Lj3g3v2317940, Lj0g3v0215349, Lj1g3v3975570, Lj2g3v0919440, Lj0g3v0064329

Targets with a motif in a conserved element (309):
Lj4g3v1876810, Lj6g3v1177230, Lj0g3v0333819, Lj0g3v0323119, Lj0g3v0311729, Lj0g3v0361119, Lj0g3v0332059, Lj0g3v0330029, Lj0g3v0361849, Lj0g3v0324799, Lj0g3v0345329, Lj0g3v0357519, Lj3g3v2443230, Lj0g3v0328529, Lj0g3v0289519, Lj0g3v0329709, Lj0g3v0301059, Lj0g3v0348789, Lj0g3v0305289, Lj0g3v0343999, Lj0g3v0329829, Lj0g3v0297769, Lj0g3v0333519, Lj0g3v0358889, Lj0g3v0324439,
Lj3g3v2735050, Lj0g3v0331079, Lj3g3v1015390, Lj0g3v0333939, Lj0g3v0360949, Lj0g3v0302959, Lj0g3v0314629, Lj0g3v0309139, Lj0g3v0162179, Lj3g3v3363300, Lj1g3v5034900, Lj1g3v2523750, Lj0g3v0119949, Lj0g3v0360459, Lj0g3v0292959, Lj0g3v0313259, Lj0g3v0310079, Lj0g3v0339729, Lj0g3v0361309, Lj0g3v0274529, Lj0g3v0362809, Lj3g3v2746090, Lj0g3v0291059, Lj0g3v0360029, Lj0g3v0337829,
Lj0g3v0034399, Lj5g3v1697820, Lj0g3v0230579, Lj0g3v0159709, Lj0g3v0321619, Lj0g3v0358879, Lj0g3v0319189, Lj0g3v0322259, Lj0g3v0353049, Lj2g3v1079570, Lj0g3v0326289, Lj0g3v0346119, Lj0g3v0362259, Lj2g3v2087820, Lj0g3v0356579, Lj4g3v1331840, Lj4g3v2079370, Lj3g3v3375710, Lj0g3v0308439, Lj2g3v1203500, Lj3g3v3235440, Lj0g3v0300669, Lj2g3v3339750, Lj0g3v0056939, Lj1g3v2776620,
Lj0g3v0059979, Lj0g3v0280269, Lj4g3v1120530, Lj4g3v2215350, Lj4g3v0686500, Lj0g3v0349399, Lj0g3v0146209, Lj0g3v0284269, Lj0g3v0357389, Lj0g3v0333529, Lj0g3v0350489, Lj0g3v0293709, Lj0g3v0289939, Lj0g3v0141069, Lj0g3v0327469, Lj0g3v0338819, Lj0g3v0325979, Lj4g3v1843640, Lj0g3v0313829, Lj0g3v0295859, Lj0g3v0344219, Lj4g3v0686520, Lj0g3v0353819, Lj1g3v2112650, Lj0g3v0321359,
Lj0g3v0303519, Lj0g3v0313319, Lj0g3v0323249, Lj0g3v0342799, Lj4g3v0472930, Lj0g3v0322429, Lj0g3v0311709, Lj0g3v0342869, Lj0g3v0312789, Lj0g3v0319259, Lj0g3v0356909, Lj0g3v0340799, Lj0g3v0334649, Lj0g3v0362189, Lj0g3v0355869, Lj0g3v0292969, Lj0g3v0160629, Lj0g3v0328349, Lj0g3v0347749, Lj0g3v0330049, Lj0g3v0250839, Lj2g3v0947350, Lj0g3v0329329, Ljchlorog3v0010660, Lj0g3v0328799,
Lj0g3v0354209, Lj0g3v0294689, Lj0g3v0308729, Lj5g3v0552230, Lj0g3v0304019, Lj0g3v0357669, Lj0g3v0306589, Lj4g3v1212380, Lj0g3v0230569, Lj0g3v0328469, Lj0g3v0337909, Lj0g3v0303939, Lj0g3v0312669, Lj6g3v1887600, Lj0g3v0352559, Lj0g3v0342859, Lj0g3v0361299, Lj0g3v0093669, Lj0g3v0319669, Lj1g3v0052530, Lj0g3v0324059, Lj0g3v0350809, Lj0g3v0356649, Lj0g3v0294259, Lj0g3v0315879,
Lj1g3v2394320, Lj0g3v0356569, Lj1g3v2072070, Lj3g3v2318270, Lj0g3v0311719, Lj0g3v0280849, Lj0g3v0288919, Lj0g3v0347309, Lj0g3v0160279, Lj0g3v0334739, Lj4g3v1876820, Lj0g3v0325399, Lj3g3v2318280, Lj0g3v0305979, Lj0g3v0314489, Lj2g3v2702340, Lj2g3v1779750, Lj0g3v0327919, Lj0g3v0319849, Lj0g3v0335169, Lj0g3v0329309, Lj0g3v0323429, Lj0g3v0345179, Lj0g3v0311869, Lj4g3v1440750,
Lj3g3v0015500, Lj0g3v0351399, Lj4g3v1331860, Lj0g3v0056949, Lj0g3v0318449, Lj0g3v0320909, Lj0g3v0326209, Lj0g3v0335379, Lj0g3v0350779, Lj0g3v0314869, Lj0g3v0314499, Lj0g3v0329839, Lj0g3v0337349, Lj0g3v0303419, Lj0g3v0349829, Lj0g3v0157149, Lj0g3v0318469, Lj0g3v0317969, Lj0g3v0351249, Lj0g3v0310899, Lj0g3v0321749, Lj6g3v1914560, Lj0g3v0230279, Lj0g3v0327229, Lj0g3v0236929,
Lj0g3v0355179, Lj0g3v0328999, Lj0g3v0294289, Lj0g3v0324809, Lj2g3v0934070, Lj0g3v0356589, Lj0g3v0317479, Lj0g3v0289779, Lj0g3v0290649, Lj0g3v0274869, Lj5g3v2057410, Lj4g3v2023930, Lj0g3v0358669, Lj0g3v0296579, Lj0g3v0349429, Lj0g3v0350189, Lj3g3v2720280, Lj0g3v0307149, Lj0g3v0320689, Lj6g3v1722700, Lj1g3v2072080, Lj6g3v2218740, Lj0g3v0335239, Lj0g3v0354499, Lj0g3v0307339.2,
Lj4g3v0686510, Lj6g3v1187400, Lj0g3v0360469, Lj0g3v0299079, Lj0g3v0290909, Lj0g3v0248749, Lj0g3v0303059, Lj4g3v2023960, Lj0g3v0344009, Lj0g3v0323719, Lj0g3v0358659, Lj4g3v1881980, Lj0g3v0321849, Lj0g3v0334749, Lj1g3v2184170, Lj0g3v0328839, Lj0g3v0305849, Lj0g3v0327119, Lj0g3v0236769, Lj0g3v0334009, Lj0g3v0312249, Lj4g3v1330370, Lj5g3v2057420, Lj1g3v2512610, Lj0g3v0350959,
Lj0g3v0338229, Lj0g3v0364129, Lj5g3v0552250, Lj0g3v0326229, Lj0g3v0304719, Lj0g3v0172029, Lj2g3v2234090, Lj3g3v0826090, Lj0g3v0340809, Lj3g3v3724460, Lj0g3v0351259, Lj0g3v0290109, Lj0g3v0350539, Lj0g3v0324949, Lj0g3v0352529, Lj0g3v0291179, Lj0g3v0353749, Lj0g3v0341439, Lj1g3v4528620, Lj0g3v0361109, Lj0g3v0299769, Lj0g3v0264859, Lj0g3v0309569, Lj0g3v0292499, Lj5g3v0108320,
Lj0g3v0335929, Lj0g3v0320229, Lj0g3v0315929, Lj0g3v0300339, Lj2g3v1705390, Lj4g3v1331760, Lj0g3v0319299, Lj0g3v0276269, Lj0g3v0358279, Lj0g3v0303189, Lj0g3v0344639, Lj0g3v0345199, Lj0g3v0361889, Lj0g3v0300479, Lj0g3v0293769, Lj4g3v0496580, Lj0g3v0307809, Lj0g3v0218219, Lj0g3v0321009, Lj6g3v1955270, Lj0g3v0301989, Lj0g3v0298599, Lj2g3v0921550, Lj0g3v0314789, Lj6g3v1088820,
Lj0g3v0344389, Lj0g3v0309429, Lj0g3v0359069, Lj0g3v0334019, Lj0g3v0250849, Lj0g3v0295929, Lj0g3v0228699, Lj5g3v2292550, Lj0g3v0330349
